Methylglyoxal degradation in Massilia arenae

Class: Secondary metabolite metabolism. Proteins placed by automatic annotation (unreviewed entries).

Sub-pathway: (R)-lactate from methylglyoxal
Step 1 of 2: lactoylglutathione lyase (EC 4.4.1.5). Genes: gloA (FVD38_15490, A0A5C7G2P2)
  (R)-S-lactoylglutathione = methylglyoxal + glutathione [RHEA:19069]
Step 2 of 2: hydroxyacylglutathione hydrolase (EC 3.1.2.6). Genes: gloB (FVD38_24930, A0A5C7FPV4)
  an S-(2-hydroxyacyl)glutathione + H2O = a 2-hydroxy carboxylate + glutathione + H(+) [RHEA:21864]
